FAD biosynthesis in Brucella melitensis bv. 1 str. 16M

Class: Cofactor biosynthesis. Proteins placed by automatic annotation (unreviewed entries).

Sub-pathway: FAD from FMN
Step 1 of 1: FAD synthase (EC 2.7.7.2); riboflavin kinase (EC 2.7.1.26). Genes: BMEII1044 (Q8YB56)
  FMN + ATP + H(+) = FAD + diphosphate [RHEA:17237]
  riboflavin + ATP = FMN + ADP + H(+) [RHEA:14357]
